Malonyl-CoA biosynthesis in Aurantiacibacter luteus

Class: Lipid metabolism. Proteins placed by automatic annotation (unreviewed entries).

Sub-pathway: malonyl-CoA from acetyl-CoA
Step 1 of 1: biotin carboxylase (EC 6.3.4.14). Genes: AAW00_02000 (A0A0G9MX43)
  N(6)-biotinyl-L-lysyl-[protein] + hydrogencarbonate + ATP = N(6)-carboxybiotinyl-L-lysyl-[protein] + ADP + phosphate + H(+) [RHEA:13501]
Step 1 of 1: acetyl-CoA carboxytransferase (EC 2.1.3.15). Genes: accA (AAW00_02665, A0A0G9MXS5), accD (AAW00_05240, A0A0G9N2M3)
  N(6)-carboxybiotinyl-L-lysyl-[protein] + acetyl-CoA = N(6)-biotinyl-L-lysyl-[protein] + malonyl-CoA [RHEA:54728]
